Oxidative phosphorylation in Kingella negevensis

Class: Energy metabolism. Proteins placed by automatic annotation (unreviewed entries).

Member: cytochrome-c oxidase (EC 7.1.1.9). Genes: KEBURONENSIS_01630 (A0A238HH73)
  4 Fe(II)-[cytochrome c] + O2 + 8 H(+)(in) = 4 Fe(III)-[cytochrome c] + 2 H2O + 4 H(+)(out) [RHEA:11436]
Other members. Genes: ccoP2 (KEBURONENSIS_01633, A0A238TC90)
